Purine and Pyrimidine Biosynthesis in Desulfospira joergensenii DSM 10085
Subsystem of EMBL GEMs Desulfospira joergensenii DSM 10085, a genome-scale metabolic model of Desulfospira joergensenii DSM 10085. It holds 23 reactions and 31 genes.
The model file names no subsystems; reactions are grouped by the subsystem or pathway that their identifiers have in BiGG, VMH, KEGG or MetaCyc, so a group may be only a fragment of its pathway.

1. Adenylosuccinate synthase (ADSS), EC 6.3.4.4
   L-Aspartate + GTP + IMP => N6-(1,2-Dicarboxyethyl)-AMP + GDP + 2 H+ + Phosphate  (cytosol)
   Genes: WP_022669373.1

2. Adenylsuccinate lyase (ADSL1r), EC 4.3.2.2
   N6-(1,2-Dicarboxyethyl)-AMP <=> AMP + Fumarate  (cytosol)
   Genes: WP_022663753.1 or WP_022665381.1

3. Adenylosuccinate lyase (ADSL2r), EC 4.3.2.2
   (S)-2-[5-Amino-1-(5-phospho-D-ribosyl)imidazole-4-carboxamido]succinate <=> 5-Amino-1-(5-Phospho-D-ribosyl)imidazole-4-carboxamide + Fumarate  (cytosol)
   Genes: WP_022663753.1 or WP_022665381.1

4. Phosphoribosylaminoimidazolecarboxamide formyltransferase (AICART), EC 2.1.2.3
   10-Formyltetrahydrofolate + 5-Amino-1-(5-Phospho-D-ribosyl)imidazole-4-carboxamide <=> 5-Formamido-1-(5-phospho-D-ribosyl)imidazole-4-carboxamide + 5,6,7,8-Tetrahydrofolate  (cytosol)
   Genes: WP_022667460.1 or WP_022667461.1

5. IMP cyclohydrolase (IMPC), EC 3.5.4.10
   H2O + IMP <=> 5-Formamido-1-(5-phospho-D-ribosyl)imidazole-4-carboxamide  (cytosol)
   Genes: WP_022667460.1 or WP_022667461.1

6. Phosphoribosylglycinamide formyltransferase (GARFT), EC 2.1.2.2
   10-Formyltetrahydrofolate + N1-(5-Phospho-D-ribosyl)glycinamide <=> N2-Formyl-N1-(5-phospho-D-ribosyl)glycinamide + H+ + 5,6,7,8-Tetrahydrofolate  (cytosol)
   Genes: WP_022666945.1

7. Phosphoribosylformylglycinamidine synthase (PRFGS), EC 6.3.5.3
   ATP + N2-Formyl-N1-(5-phospho-D-ribosyl)glycinamide + L-Glutamine + H2O => ADP + 2-(Formamido)-N1-(5-phospho-D-ribosyl)acetamidine + L-Glutamate + H+ + Phosphate  (cytosol)
   Genes: WP_022664193.1 and WP_027362426.1

8. Phosphoribosylaminoimidazole synthase (PRAIS), EC 6.3.3.1
   ATP + 2-(Formamido)-N1-(5-phospho-D-ribosyl)acetamidine => ADP + 5-amino-1-(5-phospho-D-ribosyl)imidazole + 2 H+ + Phosphate  (cytosol)
   Genes: WP_022667785.1 or WP_022669166.1

9. Phosphoribosylaminoimidazole carboxylase (AIRC2), EC 6.3.4.18
   5-amino-1-(5-phospho-D-ribosyl)imidazole + ATP + Bicarbonate => 5-phosphoribosyl-5-carboxyaminoimidazole + ADP + H+ + Phosphate  (cytosol)
   Genes: WP_022663664.1

10. Phosphoribosylaminoimidazole carboxylase (mutase rxn) (AIRC3), EC 5.4.99.18
   5-amino-1-(5-phospho-D-ribosyl)imidazole-4-carboxylate <=> 5-phosphoribosyl-5-carboxyaminoimidazole  (cytosol)
   Genes: WP_022663664.1

11. Aspartate carbamoyltransferase (ASPCT), EC 2.1.3.2
   L-Aspartate + Carbamoyl phosphate => N-Carbamoyl-L-aspartate + H+ + Phosphate  (cytosol)
   Genes: WP_022669423.1

12. Dihydroorotase (DHORTS), EC 3.5.2.3
   (S)-Dihydroorotate + H2O <=> N-Carbamoyl-L-aspartate + H+  (cytosol)
   Genes: WP_022665888.1 or WP_022668510.1

13. CTP synthase (glutamine) (CTPS2), EC 6.3.4.2
   ATP + L-Glutamine + H2O + UTP => ADP + CTP + L-Glutamate + 2 H+ + Phosphate  (cytosol)
   Genes: WP_022664148.1

14. Dihydroorotic acid (menaquinone-8) (DHORD5)
   (S)-Dihydroorotate + Menaquinone 8 => Menaquinol 8 + Orotate  (cytosol)
   Genes: WP_022664787.1 and WP_022665454.1

15. Orotate phosphoribosyltransferase (ORPT), EC 2.4.2.10
   Orotidine 5'-phosphate + Diphosphate <=> Orotate + 5-Phospho-alpha-D-ribose 1-diphosphate  (cytosol)
   Genes: WP_022665453.1

16. Glutamine phosphoribosyldiphosphate amidotransferase (GLUPRT), EC 2.4.2.14
   L-Glutamine + H2O + 5-Phospho-alpha-D-ribose 1-diphosphate => L-Glutamate + Diphosphate + 5-Phospho-beta-D-ribosylamine  (cytosol)
   Genes: WP_022665840.1 or WP_022665867.1

17. Phosphoribosylglycinamide synthase (PRAGSr), EC 6.3.4.13
   ATP + Glycine + 5-Phospho-beta-D-ribosylamine <=> ADP + N1-(5-Phospho-D-ribosyl)glycinamide + H+ + Phosphate  (cytosol)
   Genes: WP_022667416.1 or WP_022667785.1

18. GAR transformylase-T (GART), EC 2.1.2.-
   ATP + Formate + N1-(5-Phospho-D-ribosyl)glycinamide => ADP + N2-Formyl-N1-(5-phospho-D-ribosyl)glycinamide + H+ + Phosphate  (cytosol)
   Genes: WP_022664669.1

19. IMP dehydrogenase (IMPD), EC 1.1.1.205
   H2O + IMP + NAD+ => H+ + NADH + Xanthosine 5'-phosphate  (cytosol)
   Genes: WP_022664889.1 or WP_022668007.1 or WP_022668546.1 or WP_022668667.1

20. GMP synthase (GMPS), EC 6.3.5.2
   ATP + Ammonium + Xanthosine 5'-phosphate => AMP + GMP + 2 H+ + Diphosphate  (cytosol)
   Genes: WP_022669016.1 or WP_027362545.1 or WP_027363155.1

21. GMP synthase (GMPS2), EC 6.3.5.2
   ATP + L-Glutamine + H2O + Xanthosine 5'-phosphate => AMP + L-Glutamate + GMP + 2 H+ + Diphosphate  (cytosol)
   Genes: WP_022669016.1 or WP_027362545.1 or WP_027363155.1

22. Orotidine-5'-phosphate decarboxylase (OMPDC), EC 4.1.1.23
   H+ + Orotidine 5'-phosphate => CO2 + UMP  (cytosol)
   Genes: WP_022664100.1

23. Phosphoribosylaminoimidazolesuccinocarboxamide synthase (PRASCSi), EC 6.3.2.6
   5-amino-1-(5-phospho-D-ribosyl)imidazole-4-carboxylate + L-Aspartate + ATP => (S)-2-[5-Amino-1-(5-phospho-D-ribosyl)imidazole-4-carboxamido]succinate + ADP + H+ + Phosphate  (cytosol)
   Genes: WP_022668564.1

Genes: WP_022663753.1, WP_022665381.1, WP_022669373.1, WP_022667460.1, WP_022667461.1, WP_022663664.1, WP_022669423.1, WP_022664148.1, WP_022664787.1, WP_022665454.1, WP_022665888.1, WP_022668510.1, WP_022666945.1, WP_022664669.1, WP_022665840.1, WP_022665867.1, WP_022669016.1, WP_027362545.1, WP_027363155.1, WP_022664889.1, WP_022668007.1, WP_022668546.1, WP_022668667.1, WP_022664100.1, WP_022665453.1, WP_022667416.1, WP_022667785.1, WP_022669166.1, WP_022668564.1, WP_022664193.1, WP_027362426.1